23S rRNA modification in Luteolibacter luteus G-1-1-1

Genome GCF_012913485.1 (Verrucomicrobiota); 7 of 12 orthologous groups present.

- RlmH, 23S rRNA pseudoU1915 N3-methylase RlmH (COG1576; EC 2.1.1.177): HHL09_RS08395 (WP_169454118.1, 146 aa)
  pseudouridine(1915) in 23S rRNA + S-adenosyl-L-methionine = N(3)-methylpseudouridine(1915) in 23S rRNA + S-adenosyl-L-homocysteine + H(+)
- RlmK, 23S rRNA G2069 N7-methylase RlmK or C1962 C5-methylase RlmI (COG1092; EC 2.1.1.264): HHL09_RS20730 (WP_205760896.1, 383 aa), HHL09_RS21230 (WP_169456661.1, 386 aa), HHL09_RS25505 (WP_169457478.1, 297 aa)
  guanosine(2069) in 23S rRNA + S-adenosyl-L-methionine = N(2)-methylguanosine(2069) in 23S rRNA + S-adenosyl-L-homocysteine + H(+)
- RlmM, 23S rRNA C2498 (ribose-2'-O)-methylase RlmM (COG2933; EC 2.1.1.186): HHL09_RS11525 (WP_169454787.1, 355 aa)
  cytidine(2498) in 23S rRNA + S-adenosyl-L-methionine = 2'-O-methylcytidine(2498) in 23S rRNA + S-adenosyl-L-homocysteine + H(+)
- RlmN, 23S rRNA A2503 and tRNA A37 adenine C2-methylase RlmN (COG0820; EC 2.1.1.192): HHL09_RS11300 (WP_205761028.1, 377 aa), HHL09_RS13290 (WP_240963795.1, 360 aa)
  (1) adenosine(2503) in 23S rRNA + 2 reduced [2Fe-2S]-[ferredoxin] + 2 S-adenosyl-L-methionine = 2-methyladenosine(2503) in 23S rRNA + 5'-deoxyadenosine + L-methionine + 2 oxidized [2Fe-2S]-[ferredoxin] + S-adenosyl-L-homocysteine. (2) adenosine(37) in tRNA + 2 reduced [2Fe-2S]-[ferredoxin] + 2 S-adenosyl-L-methionine = 2-methyladenosine(37) in tRNA + 5'-deoxyadenosine + L-methionine + 2 oxidized [2Fe-2S]-[ferredoxin] + S-adenosyl-L-homocysteine
- RlhA, 23S rRNA C2501 and tRNA U34 5'-hydroxylation protein RlhA/YrrN/YrrO (COG0826): HHL09_RS07165 (WP_169453888.1, 820 aa)
- RluA, 23S rRNA- or tRNA-specific pseudouridine synthase RluA (COG0564; EC 5.4.99.28;EC 5.4.99.29): HHL09_RS10290 (WP_205761017.1, 237 aa), HHL09_RS21355 (WP_169456679.1, 236 aa), HHL09_RS24720 (WP_205760936.1, 600 aa), HHL09_RS25730 (WP_169457521.1, 311 aa)
  uridine(32) in tRNA = pseudouridine(32) in tRNA; uridine(746) in 23S rRNA = pseudouridine(746) in 23S rRNA
- YhaM, 23S rRNA maturation 3'-5' exoribonuclease YhaM (COG3481): HHL09_RS09995 (WP_169454499.1, 359 aa)
Not found in this genome: RlmE (COG0293), RlmF (COG3129), RlmJ (COG2961), RlmL (COG0116), MrnC (COG1939)
